Organism: Nocardia huaxiensis. Proteins placed by automatic annotation (unreviewed entries).

Sub-pathway: sulfite from sulfate
Step 1 of 3: sulfate adenylyltransferase (EC 2.7.7.4); adenylyl-sulfate kinase (EC 2.7.1.25). Genes: cysC (H0264_16115, A0A7D7A1B5)
  sulfate + ATP + H(+) = adenosine 5'-phosphosulfate + diphosphate [RHEA:18133]
  adenosine 5'-phosphosulfate + ATP = 3'-phosphoadenylyl sulfate + ADP + H(+) [RHEA:24152]

Pathway: hydrogen sulfide biosynthesis (sulfur metabolism) in Nocardia huaxiensis.
